DTTP biosynthesis in Aythya fuligula

Class: Pyrimidine metabolism. Proteins placed by automatic annotation (unreviewed entries).

Member: thymidylate synthase (EC 2.1.1.45). Genes: TYMS (A0A6J3CF75)
  dUMP + (6R)-5,10-methylene-5,6,7,8-tetrahydrofolate = 7,8-dihydrofolate + dTMP [RHEA:12104]
